Organism: Puniceispirillum marinum (SeqCode). Proteins placed by automatic annotation (unreviewed entries).

Member: 3-hydroxyacyl-CoA dehydrogenase (EC 1.1.1.35). Genes: SAR116_0556 (D5BRA2), SAR116_1179 (D5BT25)
  a (3S)-3-hydroxyacyl-CoA + NAD(+) = a 3-oxoacyl-CoA + NADH + H(+) [RHEA:22432]

Pathway: fatty acid beta-oxidation (lipid metabolism) in Puniceispirillum marinum (SeqCode).
